# Vancomycin resistance - Pectobacterium versatile
KEGG pathway pvz01502
Organism: Pectobacterium versatile (Prokaryotes > Bacteria > Enterobacteria > Pectobacterium)
Derived from the reference map by orthology, which does not show that the pathway is active here.
Class: Human Diseases > Drug resistance: antimicrobial

Vancomycin (VCM) is a glycopeptide antibiotic agent that inhibits the synthesis of peptidolgycan in the production of bacterial cell walls. It is active in most Gram-positive bacteria and acts by binding to the D-Ala-D-Ala C-terminus of pentapeptide, thus blocking the addition of subunits to the peptidoglycan backbone. The resistance to VCM was first described among enterococci in the late 1980s in Europe. Subsequently, vancomycin-resistant enteococci (VRE) have been observed in many countries. The genes encoding resistance are carried on plasmids that can tranfer themselves from cell to cell and on tranponsons that can jump from plamids to the chromosome. Up to now, at least six resistance operon types are characterized, namely VanA, VanB, VanC, VanD, VanE and VanG. The VanA and VanB operons are detected on plasmids or in the chromosome, whereas the rest are found in the chromosome. In addition, Streptomyces, which is non-pathogenic, non-glycopeptide-producing actinomycete, also shows high-level resistance to VCM. In Streptomyces, novel genes (vanK and vanJ) are characterized with no counterparts found in the resistance clusters of pathogenic bacteria. The expression of vancomycin resistance pathway is induced by the VanS-VanR two component system, and D-Ala-D-Lac or D-Ala-D-Ser dipsipeptides are formed in place of D-Ala-D-Ala dipeptide. Thus, VCM cannot bind to pentadepsipeptide[D-Lac] or pentadepsipeptide[D-Ser]. The D-Ala-D-Lac variation shows high levels of resistance to VCM, especially in VanA type, wheras the D-Ala-D-Ser variation shows low levels of resistance. The modified pepidoglycan can interact with cross-linking enzymes (PBPs), thus cell wall is successfully formed.

[Genes]
mraY (OA04_38610): phospho-N-acetylmuramoyl-pentapeptide-transferase [K01000; EC 2.7.8.13]
alr (OA04_37520): alanine racemase [K01775; EC 5.1.1.1]
ddlB (OA04_38560): D-alanine--D-alanine ligase B [K01921; EC 6.3.2.4]
murF (OA04_38620): UDP-N-acetylmuramoyl-tripeptide--D-alanyl-D-alanine ligase [K01929; EC 6.3.2.10]
murG (OA04_38580): undecaprenyldiphospho-muramoylpentapeptide beta-N-acetylglucosaminyltransferase [K02563; EC 2.4.1.227]
